Pathway: Biosynthesis of unsaturated fatty acids - Pseudoalteromonas piscicida
KEGG pathway ppis01040
Organism: Pseudoalteromonas piscicida (Prokaryotes > Bacteria > other Gammaproteobacteria > Pseudoalteromonas)
The steps and any description are KEGG's general ones. This genome's genes are matched to them by orthology.
Class: Metabolism > Lipid metabolism

## Reactions
Palmitoyl-CoA => Hexadecanoic acid. Palmitoyl-CoA + H2O <=> CoA + Hexadecanoic acid (R01274, EC 3.1.2.2, 3.1.2.20, 3.1.2.-). Catalysed by acyl-CoA thioesterase I: B1L02_21045; acyl-CoA thioesterase II: tesB (B1L02_00855).
Stearoyl-CoA => Oleoyl-CoA. Stearoyl-CoA + 2 Ferrocytochrome b5 + Oxygen + 2 H+ <=> Oleoyl-CoA + 2 Ferricytochrome b5 + 2 H2O (R02222, EC 1.14.19.1). Catalysed by stearoyl-CoA desaturase (Delta-9 desaturase): B1L02_00610.
Palmitoyl-CoA => Palmitoleoyl-CoA. Palmitoyl-CoA + 2 Ferrocytochrome b5 + Oxygen + 2 H+ <=> Palmitoleoyl-CoA + 2 Ferricytochrome b5 + 2 H2O (R12173, EC 1.14.19.1). Catalysed by stearoyl-CoA desaturase (Delta-9 desaturase): B1L02_00610.
